Thiamine diphosphate biosynthesis in Pigmentiphaga litoralis

Class: Cofactor biosynthesis. Proteins placed by automatic annotation (unreviewed entries).

Sub-pathway: thiamine phosphate from 4-amino-2-methyl-5-diphosphomethylpyrimidine and 4-methyl-5-(2-phosphoethyl)-thiazole
Step 1 of 1: thiamine phosphate synthase (EC 2.5.1.3). Genes: thiE (FHW18_001397, A0A7Y9LMX4)
  2-[(2R,5Z)-2-carboxy-4-methylthiazol-5(2H)-ylidene]ethyl phosphate + 4-amino-2-methyl-5-(diphosphooxymethyl)pyrimidine + 2 H(+) = thiamine phosphate + CO2 + diphosphate [RHEA:47844]
  2-(2-carboxy-4-methylthiazol-5-yl)ethyl phosphate + 4-amino-2-methyl-5-(diphosphooxymethyl)pyrimidine + 2 H(+) = thiamine phosphate + CO2 + diphosphate [RHEA:47848]
  4-methyl-5-(2-phosphooxyethyl)-thiazole + 4-amino-2-methyl-5-(diphosphooxymethyl)pyrimidine + H(+) = thiamine phosphate + diphosphate [RHEA:22328]

Sub-pathway: thiamine diphosphate from thiamine phosphate
Step 1 of 1: thiamine-phosphate kinase (EC 2.7.4.16). Genes: thiL (FHW18_004254, A0A7Y9LNR2)
  thiamine phosphate + ATP = thiamine diphosphate + ADP [RHEA:15913]

Not placed at a step:
Member: phosphomethylpyrimidine synthase (EC 4.1.99.17). Genes: thiC (FHW18_001484, A0A7Y9LMK9)
  5-amino-1-(5-phospho-beta-D-ribosyl)imidazole + S-adenosyl-L-methionine = 4-amino-2-methyl-5-(phosphooxymethyl)pyrimidine + CO + 5'-deoxyadenosine + formate + L-methionine + 3 H(+) [RHEA:24840]
Member: thiazole synthase (EC 2.8.1.10). Genes: thiG (FHW18_001483, A0A7Y9ISH0)
  [ThiS sulfur-carrier protein]-C-terminal-Gly-aminoethanethioate + 2-iminoacetate + 1-deoxy-D-xylulose 5-phosphate = [ThiS sulfur-carrier protein]-C-terminal Gly-Gly + 2-[(2R,5Z)-2-carboxy-4-methylthiazol-5(2H)-ylidene]ethyl phosphate + 2 H2O + H(+) [RHEA:26297]
Other members. Genes: FHW18_001478 (A0A7Y9ISK6), FHW18_001398 (A0A7Y9LL30)
